One subsystem of AGORA2 Coprococcus catus ERR2221258, a genome-scale metabolic model of Coprococcus catus ERR2221258, version 2.01: 11 reactions and 13 genes.

1. N-Acetylglucosamine-6-Phosphate Deacetylase, EC 3.5.1.25
   N-acetyl-D-glucosamine 6-phosphate(2-) + Water -> Acetate + D-Glucosamine 6-phosphate  (cytosol)
   Genes: ERR2221258.contigs.RAST.CDS.1522

2. Glucosamine-6-Phosphate Deaminase, EC 3.5.99.6
   D-Glucosamine 6-phosphate + Water -> D-Fructose 6-phosphate + Ammonium  (cytosol)
   Genes: ERR2221258.contigs.RAST.CDS.1521

3. Glutamine-Fructose-6-Phosphate Transaminase, EC 2.6.1.16
   D-Fructose 6-phosphate + L-glutamine -> D-Glucosamine 6-phosphate + L-glutamate  (cytosol)
   Genes: ERR2221258.contigs.RAST.CDS.1182

4. Hexosaminidase, EC 3.2.1.52
   N,N-diacetylchitobiose + Water <-> 2 N-acetyl-D-glucosamine  (cytosol)
   Genes: ERR2221258.contigs.RAST.CDS.2348 or ERR2221258.contigs.RAST.CDS.984

5. CMP Sialic Acid Synthase, EC 2.7.7.43
   N-acetylneuraminate + CTP -> CMP-N-acetyl-beta-neuraminate(2-) + Diphosphate  (cytosol)
   Genes: ERR2221258.contigs.RAST.CDS.478

6. UDP-N-Acetylglucosamine Diphosphorylase, EC 2.7.7.23
   N-Acetyl-D-glucosamine 1-phosphate + proton + UTP -> Diphosphate + UDP-N-acetyl-alpha-D-glucosamine(2-)  (cytosol)
   Genes: unknown gene and ERR2221258.contigs.RAST.CDS.2404

7. UDP-N-acetylglucosamine 2-epimerase, EC 5.1.3.14
   UDP-N-acetyl-alpha-D-glucosamine(2-) <-> UDP-N-acetyl-D-mannosamine  (cytosol)

8. beta-1,4-N-acetylmannosaminyltransferase, EC 2.4.1.187
   UDP-N-acetyl-D-mannosamine + Undecaprenyl diphospho N-acetyl-glucosamine <-> N-Acetyl-beta-D-mannosaminyl-1,4-N-acetyl-D- glucosaminyldiphosphoundecaprenol + proton + UDP  (cytosol)

9. UDP-N-Acetylglucosamine 4-Epimerase, EC 5.1.3.7
   UDP-N-acetyl-alpha-D-glucosamine(2-) <-> UDP-N-acetyl-D-galactosamine(2-)  (cytosol)
   Genes: ERR2221258.contigs.RAST.CDS.3027

10. UDP-N-acetylglucosamine 1-carboxyvinyltransferase (EC 2.5.1.7)
   Phosphoenolpyruvate + UDP-N-acetyl-alpha-D-glucosamine(2-) <-> hydrogenphosphate + UDP-N-acetyl-3-O-(1-carboxyvinyl)-D-glucosamine  (cytosol)
   Genes: ERR2221258.contigs.RAST.CDS.3327 or ERR2221258.contigs.RAST.CDS.3157

11. UDPgalactopyranose mutase, EC 5.4.99.9
   UDP-D-galactose(2-) -> UDP-D-galacto-1,4-furanose  (cytosol)
   Genes: ERR2221258.contigs.RAST.CDS.759 or ERR2221258.contigs.RAST.CDS.747 or ERR2221258.contigs.RAST.CDS.748

Subsystem: Aminosugar metabolism